UDP-β-L-arabinose biosynthesis II (from β-L-arabinose)

Organism: Phaseolus vulgaris
Source: CommonbeanCyc enzyme list, placed on PMN pathways by enzyme name (computationally predicted pathway/genome database)

Reactions in order:
1. β-L-arabinopyranose + ATP => β-L-arabinose 1-phosphate + ADP + H+ (EC 2.7.1.46; L-ARABINOKINASE-RXN)
   enzyme: arabinose kinase, encoded by Phvul.001G077700
2. H+ + β-L-arabinose 1-phosphate + UTP => UDP-β-L-arabinopyranose + diphosphate (EC 2.7.7.37; RXN-7401)
   no enzyme is linked to this step in the database

Genes (1): Phvul.001G077700

Identifier: PWY-82
Synonyms: UDP-L-arabinose biosynthesis (salvage pathway)
Pathway class: UDP-sugar Biosynthesis
Evidence in the reference record: experimental
References: PMID 14426659, 10517829, 15326166

Summary (from the reference record of this pathway):
General Information: L-Arabinose, the 4-epimer of D-xylose, is a monosaccharide found primarily in plants. It is mainly present in cell wall polymers such as pectic (rhamnogalacturonan I, rhamnogalacturonan II) and hemicellulosic (xylan, xyloglucan) components, as well as in the glycosyl-moieties of proteins such as arabinogalactan proteins and extensions [PMID 10517829, 10640355]. Although little is known of the incorporation of arabinose into these polymers or the contribution of the arabinosyl-substituents to the functions of the wall polymers, it has been demonstrated that arabinose-containing polymers are derived from UDP-L-arabinose, the activated sugar used by arabinosyltransferases. The formation of UDP-L-arabinose occurs via two routes: a) a salvage pathway leading to the formation of UDP-L-arabinose from free arabinose (this pathway), and b) a de novo synthesis route involving the epimerisation of UDP-D-xylose by a UDP-D-xylose 4-epimerase (UDP-β-L-arabinose biosynthesis I (from UDP-α-D-xylose)). In plants, the primary role of the sugar salvage pathways is presumed to be in the recycling of sugars derived from the turnover of macromolecules such as polysaccharides, galactolipids and proteoglycans, which have sugar components. Key Notes on the Enzymes: Numerous bacterial, fungal, and mammalian sugar kinase genes have been isolated and have led to the identification of three evolutionarily distinct gene families: hexokinase, ribokinase and galactokinase families. In plants, few enzymes of the galactokinase have been described: both galactokinase and arabinokinase activities have been reported in cell-free preparations from seedlings of Phaseolus aureus [PMID 14426659, 165743]; additionally, the Arabidopsis thaliana ARA1 gene encoding an arabinose kinase (its activity was detected in crude extracts) has been cloned. The formation of UDP-L-arabinose at the end of the salvage pathway is achieved by a UDP-L-arabinose pyrophosphorylase. An enzyme with such activity has been purified from pea sprouts. This enzyme (USP for 'UDP-sugar pyrophosphorylase') was shown to have a broad range of monosaccharide substrates [PMID 15326166]. Important Note: In cell wall the majority of arabinose is in a furanose, not pyranose, configuration.
